L-valine biosynthesis in Adineta steineri

Class: Amino-acid biosynthesis. Proteins placed by automatic annotation (unreviewed entries).

Sub-pathway: L-valine from pyruvate
Step 3 of 4: dihydroxy-acid dehydratase (EC 4.2.1.9). Genes: QVE165_LOCUS35806 (A0A815JLE6)
  (2R)-2,3-dihydroxy-3-methylbutanoate = 3-methyl-2-oxobutanoate + H2O [RHEA:24809]
  (2R,3R)-2,3-dihydroxy-3-methylpentanoate = (S)-3-methyl-2-oxopentanoate + H2O [RHEA:27694]
Step 3 of 4: dihydroxy-acid dehydratase (EC 4.2.1.9). Genes: QVE165_LOCUS27692 (A0A814YXA3)
  (2R,3R)-2,3-dihydroxy-3-methylpentanoate = (S)-3-methyl-2-oxopentanoate + H2O [RHEA:27694]
  (2R)-2,3-dihydroxy-3-methylbutanoate = 3-methyl-2-oxobutanoate + H2O [RHEA:24809]

Not placed at a step:
Other members. Genes: QVE165_LOCUS17101 (A0A813YFC7), QVE165_LOCUS17586 (A0A814KDU1), QVE165_LOCUS57160 (A0A815PF45)
